Organism: Solanum tuberosum
Source: MapMan bin assignment (Mercator4 v7, UniTato)

Genes assigned to this bin (3):
- Soltu.DM.01G002430
- Soltu.DM.01G002440
- Soltu.DM.10G025690

MapMan bin: 3 > 1 > 2 > 8
Identifier: 3.1.2.8
Parent bin: 3 > 1 > 2
